Organism: Litorivicinus lipolyticus IMCC 1097, genome GCF_009650135.1 (Gammaproteobacteria); 2 of 2 orthologous groups of one pathway present.

- AceA, Isocitrate lyase (COG2224; EC 4.1.3.1): GH975_RS09090 (WP_153714219.1, 438 aa)
  D-threo-isocitrate = glyoxylate + succinate
- AceB, Malate synthase (COG2225; EC 2.3.3.9): GH975_RS09150 (WP_153714230.1, 714 aa)
  glyoxylate + acetyl-CoA + H2O = (S)-malate + CoA + H(+)

Pathway or system: TCA cycle, glyoxylate bypass.
